Gravity sensing and statolith sedimentation

Organism: Cucumis sativus
Source: Plant Reactome R-CSA-9924494; GO: gravitropism (GO:0009630)

Inferred computationally, by protein orthology, from the curated rice pathway; names of forms and residue numbers follow that pathway's proteins.

Parent pathway: Root gravitropism; Shoot gravitropism: development, growth, and architecture of shoot in response to gravity

Steps (the source gives no order; links and order are inferred where one step's product is used by another):

Step 1. PIN2 [endosome] PIN2 [plasma membrane]
Equation: PIN2 (CSPIN5) [endosome] => CSPIN5 [plasma membrane]
Activators (+): Homologues of VLN2 [cytosol]
Where:
  Homologues of VLN2 = any of VLN2 (LOC101208134), VLN2 (LOC101214583)
Leads to: step 2

Step 2. Auxin efflux transport (plasma membrane)
Equation: IAA(-) [cytosol] => IAA(-) [periplasmic space]
Catalyst: CSPIN5 [plasma membrane]
Where:
  IAA(-) = indole-3-acetate
Follows, from another pathway: Polar auxin transport

Genes (3): CSPIN5, LOC101208134, LOC101214583